Pathway: Chlorocyclohexane and chlorobenzene degradation - Sulfurifustis variabilis
KEGG pathway sva00361
Organism: Sulfurifustis variabilis (Prokaryotes > Bacteria > other Gammaproteobacteria > Sulfurifustis)
Derived from the reference map by orthology, which does not show that the pathway is active here.
Class: Metabolism > Xenobiotics biodegradation and metabolism

## Reactions
1,3,4,6-Tetrachloro-1,4-cyclohexadiene => 2,4,5-Trichloro-2,5-cyclohexadiene-1-ol. 1,3,4,6-Tetrachloro-1,4-cyclohexadiene + H2O <=> 2,4,5-Trichloro-2,5-cyclohexadiene-1-ol + Hydrochloric acid (R05369, EC 3.8.1.5). Catalysed by haloalkane dehalogenase: SVA_0114.
2,4,5-Trichloro-2,5-cyclohexadiene-1-ol => 2,5-Dichloro-2,5-cyclohexadiene-1,4-diol. 2,4,5-Trichloro-2,5-cyclohexadiene-1-ol + H2O <=> 2,5-Dichloro-2,5-cyclohexadiene-1,4-diol + Hydrochloric acid (R05370, EC 3.8.1.5). Catalysed by haloalkane dehalogenase: SVA_0114.
2,5-Dichloro-carboxymethylenebut-2-en-4-olide => 2,5-Dichloro-4-oxohex-2-enedioate. 2,5-Dichloro-carboxymethylenebut-2-en-4-olide + H2O <=> 2,5-Dichloro-4-oxohex-2-enedioate (R06835, EC 3.1.1.45). Catalysed by carboxymethylenebutenolidase: SVA_0296, SVA_1502.
Chloroacetic acid => Glycolate. Chloroacetic acid + H2O <=> Glycolate + Hydrochloric acid (R05287, EC 3.8.1.2). Catalysed by 2-haloacid dehalogenase: SVA_2593.
cis-2-Chloro-4-carboxymethylenebut-2-en-1,4-olide => 2-Chloromaleylacetate. cis-2-Chloro-4-carboxymethylenebut-2-en-1,4-olide + H2O <=> 2-Chloromaleylacetate (R05511, EC 3.1.1.45). Catalysed by carboxymethylenebutenolidase: SVA_0296, SVA_1502.
trans-4-Carboxymethylenebut-2-en-4-olide => 2-Maleylacetate. trans-4-Carboxymethylenebut-2-en-4-olide + H2O <=> 2-Maleylacetate (R06838, EC 3.1.1.45). Catalysed by carboxymethylenebutenolidase: SVA_0296, SVA_1502.
cis-4-Carboxymethylenebut-2-en-4-olide => 2-Maleylacetate. cis-4-Carboxymethylenebut-2-en-4-olide + H2O <=> 2-Maleylacetate (R03893, EC 3.1.1.45). Catalysed by carboxymethylenebutenolidase: SVA_0296, SVA_1502.
Protoanemonin => cis-Acetylacrylate. Protoanemonin + H2O <=> cis-Acetylacrylate (R05510, EC 3.1.1.45). Catalysed by carboxymethylenebutenolidase: SVA_0296, SVA_1502.
4-Chlorocatechol => 5-Chloro-2-hydroxymuconic semialdehyde. 4-Chlorocatechol + Oxygen <=> 5-Chloro-2-hydroxymuconic semialdehyde (R05406, EC 1.13.11.2). Catalysed by catechol 2,3-dioxygenase: SVA_1031.
beta-1,2,3,4,5,6-Hexachlorocyclohexane => beta-2,3,4,5,6-Pentachlorocyclohexanol. beta-1,2,3,4,5,6-Hexachlorocyclohexane + H2O <=> beta-2,3,4,5,6-Pentachlorocyclohexanol + Hydrochloric acid (R07669, EC 3.8.1.5). Catalysed by haloalkane dehalogenase: SVA_0114.
beta-2,3,4,5,6-Pentachlorocyclohexanol => beta-2,3,5,6-Tetrachloro-1,4-cyclohexanediol. beta-2,3,4,5,6-Pentachlorocyclohexanol + H2O <=> beta-2,3,5,6-Tetrachloro-1,4-cyclohexanediol + Hydrochloric acid (R07670, EC 3.8.1.5). Catalysed by haloalkane dehalogenase: SVA_0114.
2,3,5-Trichlorodienelactone => 2,3,5-Trichloromaleylacetate. 2,3,5-Trichlorodienelactone + H2O <=> 2,3,5-Trichloromaleylacetate (R09136, EC 3.1.1.45). Catalysed by carboxymethylenebutenolidase: SVA_0296, SVA_1502.
